CLN8: predicted functional interactions
Reactome functional interaction network. Organism: Homo sapiens.

- CLN8 has a predicted functional interaction (classifier score) with BNIP3L (0.89).